AGORA2 Lactobacillus gastricus PS3: Drug metabolism
Organism: Lactobacillus gastricus PS3
3 reactions and 1 gene.
Reactions are grouped by the subsystem they have in other AGORA2 strains.

reaction | equation | compartment | EC | gene rule | PMID
Chloramphenicol Microbiota nitroreduction | Chloramphenicol + proton + Nicotinamide adenine dinucleotide phosphate - reduced <-> Water + Nicotinamide adenine dinucleotide phosphate + Nitrosochloramphenicol | cytoplasm | - | 1144300.3.557.peg | -
Clonazepam Microbiota nitroreduction | Clonazepam + 3 proton + 3 Nicotinamide adenine dinucleotide phosphate - reduced <-> 7-Aminoclonazepam + 2 Water + 3 Nicotinamide adenine dinucleotide phosphate | cytoplasm | - | 1144300.3.557.peg | -
Nitrazepam Microbiota nitroreduction | 3 proton + 3 Nicotinamide adenine dinucleotide phosphate - reduced + Nitrazepam, Benzalin, Neozepam <-> 7-Amino Nitrozepam + 2 Water + 3 Nicotinamide adenine dinucleotide phosphate | cytoplasm | - | 1144300.3.557.peg | -